GDP-alpha-D-mannose biosynthesis in Drosophila busckii

Class: Nucleotide-sugar biosynthesis. Proteins placed by automatic annotation (unreviewed entries).

Sub-pathway: alpha-D-mannose 1-phosphate from D-fructose 6-phosphate
Step 2 of 2: phosphomannomutase (EC 5.4.2.8). Genes: Dbus_chr3Lg1511 (A0A0M4F0N5)
  alpha-D-mannose 1-phosphate = D-mannose 6-phosphate [RHEA:11140]

Not placed at a step:
Other members. Genes: Dbus_chr3Rg136 (A0A0M5J1N2)
